# Carbohydrate metabolism > sucrose metabolism > triose-phosphate translocation

Organism: Saccharum spontaneum
Source: MapMan bin assignment (PLAZA 5.0)

Carbohydrate metabolism > sucrose metabolism > triose-phosphate translocation > triose phosphate:phosphate translocator (6):
- Sspon.03G0025310-4D
- Sspon.03G0025310-2P
- Sspon.03G0025310-2B
- Sspon.03G0025310-1P
- Sspon.03G0025310-1A
- Sspon.03G0025310-3C

Identifier: 3.1.1
Parent bin: Carbohydrate metabolism > sucrose metabolism
Child terms with annotated genes: Carbohydrate metabolism > sucrose metabolism > triose-phosphate translocation > triose phosphate:phosphate translocator (6)
